EMBL GEMs Rhodohalobacter halophilus JZ3C29: Glycine and Serine Metabolism
Organism: Rhodohalobacter halophilus JZ3C29
9 reactions and 10 genes.
The model file names no subsystems; reactions are grouped by the subsystem or pathway that their identifiers have in BiGG, VMH, KEGG or MetaCyc, so a group may be only a fragment of its pathway.

1. D-serine dehydrogenase (DSERDHr)
   NADP+ + D-Serine ⇌ 2-Aminomalonate semialdehyde + H+ + NADPH  (cytosol)
   Genes: WP_069131239.1

2. L-serine dehydrogenase (LSERDHr), EC 1.1.1.276
   NADP+ + L-Serine ⇌ 2-Aminomalonate semialdehyde + H+ + NADPH  (cytosol)
   Genes: WP_069131239.1

3. Glycine hydroxymethyltransferase, reversible (GHMT2r), EC 2.1.2.1
   L-Serine + 5,6,7,8-Tetrahydrofolate ⇌ Glycine + H2O + 5,10-Methylenetetrahydrofolate  (cytosol)
   Genes: WP_069133043.1

4. Glycine C-acetyltransferase (GLYAT), EC 2.3.1.37
   Acetyl-CoA + Glycine ⇌ L-2-Amino-3-oxobutanoate + CoA  (cytosol)
   Genes: WP_069130496.1 or WP_083750036.1

5. Glycerate kinase (GLYCK2), EC 2.7.1.31
   ATP + (R)-Glycerate → D-Glycerate 2-phosphate + ADP + H+  (cytosol)
   Genes: WP_069131778.1

6. Phosphoglycerate dehydrogenase (PGCD), EC 1.1.1.95
   3-Phospho-D-glycerate + NAD+ → 3-Phosphohydroxypyruvate + H+ + NADH  (cytosol)
   Genes: WP_069130514.1 or WP_069131550.1

7. Phosphoserine transaminase (PSERT), EC 2.6.1.52
   3-Phosphohydroxypyruvate + L-Glutamate → 2-Oxoglutarate + O-Phospho-L-serine  (cytosol)
   Genes: WP_087148703.1

8. D-serine deaminase (SERD_D), EC 4.3.1.18
   D-Serine → Ammonium + Pyruvate  (cytosol)
   Genes: WP_069130133.1

9. L-serine deaminase (SERD_L), EC 4.3.1.19
   L-Serine → Ammonium + Pyruvate  (cytosol)
   Genes: WP_069130133.1 or WP_069132660.1

Genes: WP_069131239.1, WP_069133043.1, WP_069130496.1, WP_083750036.1, WP_069131778.1, WP_069130514.1, WP_069131550.1, WP_087148703.1, WP_069130133.1, WP_069132660.1